MapMan bin: Amino acid metabolism > biosynthesis > serine family > cysteine
Species: Cucumis sativus L.
Database: MapMan bin assignment (PLAZA 5.0)
Identifier: 4.1.4.2
Parent bin: Amino acid metabolism > biosynthesis > serine family
Child terms with annotated genes: Amino acid metabolism > biosynthesis > serine family > cysteine > serine O-acetyltransferase (SAT) (3); Amino acid metabolism > biosynthesis > serine family > cysteine > O-acetylserine sulfydrylase (OASS) (2)

Amino acid metabolism > biosynthesis > serine family > cysteine > serine O-acetyltransferase (SAT) (3):
- CsaV3_2G017890
- CsaV3_6G047800
- CsaV3_7G018620

Amino acid metabolism > biosynthesis > serine family > cysteine > O-acetylserine sulfydrylase (OASS) (2):
- CsaV3_2G004390
- CsaV3_5G030130
